Glycolysis in Hansenula ciferrii

Class: Carbohydrate degradation. Proteins placed by automatic annotation (unreviewed entries).

Sub-pathway: D-glyceraldehyde 3-phosphate and glycerone phosphate from D-glucose
Step 1 of 4: hexokinase (EC 2.7.1.1). Genes: BN7_2339 (K0KCK8)
  a D-hexose + ATP = a D-hexose 6-phosphate + ADP + H(+) [RHEA:22740]
  D-fructose + ATP = D-fructose 6-phosphate + ADP + H(+) [RHEA:16125]
Step 2 of 4: glucose-6-phosphate isomerase (EC 5.3.1.9). Genes: PGI1 (BN7_4274, K0KP19)
  alpha-D-glucose 6-phosphate = beta-D-fructose 6-phosphate [RHEA:11816]
Step 3 of 4: 6-phosphofructokinase (EC 2.7.1.11). Genes: PFK1 (BN7_1195, K0KJI7), PFK2 (BN7_2261, K0KKN5)
  beta-D-fructose 6-phosphate + ATP = beta-D-fructose 1,6-bisphosphate + ADP + H(+) [RHEA:16109]
Step 4 of 4: fructose-bisphosphate aldolase (EC 4.1.2.13). Genes: FBA1 (BN7_3655, K0KPK0)
  beta-D-fructose 1,6-bisphosphate = D-glyceraldehyde 3-phosphate + dihydroxyacetone phosphate [RHEA:14729]

Sub-pathway: D-glyceraldehyde 3-phosphate from glycerone phosphate
Step 1 of 1: triose-phosphate isomerase (EC 5.3.1.1). Genes: TPI1 (BN7_3849, K0KQ60)
  D-glyceraldehyde 3-phosphate = dihydroxyacetone phosphate [RHEA:18585]

Sub-pathway: pyruvate from D-glyceraldehyde 3-phosphate
Step 1 of 5: glyceraldehyde-3-phosphate dehydrogenase (phosphorylating) (EC 1.2.1.12); glyceraldehyde-3-phosphate dehydrogenase (NAD(P)(+)) (phosphorylating) (EC 1.2.1.59). Genes: GAP1 (BN7_956, K0K949)
  D-glyceraldehyde 3-phosphate + phosphate + NAD(+) = (2R)-3-phospho-glyceroyl phosphate + NADH + H(+) [RHEA:10300]
Step 3 of 5: phosphoglycerate mutase (2,3-diphosphoglycerate-dependent) (EC 5.4.2.11); phosphoglycerate mutase (2,3-diphosphoglycerate-independent) (EC 5.4.2.12). Genes: GPM1 (H2DR61), GPM1 (BN7_4843, K0KQG0), GPM2 (BN7_5023, K0KQS6)
  (2R)-2-phosphoglycerate = (2R)-3-phosphoglycerate [RHEA:15901]
Step 4 of 5: phosphopyruvate hydratase (EC 4.2.1.11). Genes: ENO1 (BN7_149, K0KCJ0)
  (2R)-2-phosphoglycerate = phosphoenolpyruvate + H2O [RHEA:10164]
Step 5 of 5: pyruvate kinase (EC 2.7.1.40). Genes: PYK1 (BN7_6205, K0KTV1)
  pyruvate + ATP = phosphoenolpyruvate + ADP + H(+) [RHEA:18157]

Not placed at a step:
Other members. Genes: BN7_167 (K0KHI7), HXK1 (BN7_6052a, K0KZA1)
